long-chain fatty acid activation

Organism: Solanum melongena
Source: EggplantCyc enzyme list, placed on PMN pathways by enzyme name (computationally predicted pathway/genome database)

Identifier: PWY-5143
Synonyms: long-chain acyl-CoA synthetase pathway
Pathway class: Metabolite Activation; Fatty Acid and Lipid Biosynthesis
Evidence in the reference record: experimental

Summary (from the reference record of this pathway):
Acyl-CoA synthetases (ACS) are important in intracellular movements of fatty acids. Intracellular membranes are generally barriers of acyl-CoAs, thus fatty acid transport involves the generation of free fatty acids and subsequent activation to acyl-CoAs after crossing the membrane. Acyl-CoAs are substrates for the biosynthesis of seed storage lipids, membrane lipids, wax, cutin and suberin. In plant cells, ACS activity has been detected in plastids, oil bodies, peroxisomes, mitochondria, and the ER. The Arabidopsis genome has nine functional genes encoding acyl-CoA synthetase[PMID 12177484]. Genetic and biochemical evidence have sorted physiological roles for some of them. The plastidial LACS9 contributes to the activation of de novo synthesized fatty acids during their exporting from the chloroplast[PMID 12177483]. LACS6 and LACS7 are peroxisome-localized and are involved in fatty acids beta-oxidation (fatty acid β-oxidation II (peroxisome)) in the peroxisome[PMID 12366803]. LACS2 is required for cutin biosynthesis (cutin biosynthesis). LACS2 was shown to activate the cutin monomer 16-hydroxypalmitate[PMID 14973169]. The resulted 16-hydroxypalmitoyl-CoA is a substrate for the second hydroxylation to yield another cutin monomer 10,16-dihydroxypalmitate.

Steps:
1. a long-chain fatty acid + coenzyme A + ATP => a long-chain fatty acyl-CoA + diphosphate + AMP (EC 6.2.1.3; RXN-7904)
   enzyme: Very long-chain acyl-CoA synthetase, encoded by SME2.5_01822.1_G00007.1, SME2.5_01917.1_G00008.1, SME2.5_00068.1_G00023.1, SME2.5_02343.1_G00008.1, SME2.5_03652.1_G00006.1, SME2.5_03662.1_G00003.1, SME2.5_00230.1_G00002.1, SME2.5_00368.1_G00010.1, SME2.5_04615.1_G00003.1, SME2.5_06573.1_G00005.1, SME2.5_08267.1_G00002.1, SME2.5_09282.1_G00003.1, SME2.5_01379.1_G00010.1, SME2.5_00013.1_G00021.1, SME2.5_11790.1_G00002.1

Genes (15): SME2.5_01822.1_G00007.1, SME2.5_01917.1_G00008.1, SME2.5_00068.1_G00023.1, SME2.5_02343.1_G00008.1, SME2.5_03652.1_G00006.1, SME2.5_03662.1_G00003.1, SME2.5_00230.1_G00002.1, SME2.5_00368.1_G00010.1, SME2.5_04615.1_G00003.1, SME2.5_06573.1_G00005.1, SME2.5_08267.1_G00002.1, SME2.5_09282.1_G00003.1, SME2.5_01379.1_G00010.1, SME2.5_00013.1_G00021.1, SME2.5_11790.1_G00002.1
